D-myo-inositol-5-phosphate metabolism

Organism: Brassica rapa FPsc
Source: Brapa_FPscCyc table of 20180702 (computationally predicted pathway/genome database)

Steps:
1. a 1-phosphatidyl-1D-myo-inositol 4,5-bisphosphate + H2O => a 1-phosphatidyl-1D-myo-inositol 5-phosphate + phosphate (EC 3.1.3.78; RXN-9779)
   no enzyme is linked to this step in the database
   follows step 3
2. 1-phosphatidyl-1D-myo-inositol 3,5-bisphosphate + H2O => a 1-phosphatidyl-1D-myo-inositol 5-phosphate + phosphate (EC 3.1.3.95; RXN-10958)
   enzyme: phosphatidylinositol-3,5-bisphosphate 3-phosphatase, encoded by Brara.A03473, Brara.B00146, Brara.J02729
3. a 1-phosphatidyl-1D-myo-inositol 5-phosphate + ATP => a 1-phosphatidyl-1D-myo-inositol 4,5-bisphosphate + ADP + H+ (EC 2.7.1.149; 2.7.1.149-RXN)
   no enzyme is linked to this step in the database
   follows step 1
4. a 1-phosphatidyl-1D-myo-inositol 4,5-bisphosphate + H2O => a 1,2-diacyl-sn-glycerol + D-myo-inositol (1,4,5)-trisphosphate + H+ (EC 3.1.4.11; 3.1.4.11-RXN)
   enzyme: phosphatidylinositol 4,5-bisphosphate lipase C, encoded by Brara.A03537, Brara.B01139, Brara.B01141, Brara.B01142, Brara.C01119, Brara.C02056, Brara.D00708, Brara.D02432, Brara.E00571, Brara.E01380, Brara.E03153, Brara.F00914, Brara.F03910, Brara.H01169, Brara.H01170, Brara.H01848, Brara.I03836, Brara.J01254, Brara.J01255, Brara.J01256

Genes (23): Brara.A03473, Brara.B00146, Brara.J02729, Brara.A03537, Brara.B01139, Brara.B01141, Brara.B01142, Brara.C01119, Brara.C02056, Brara.D00708, Brara.D02432, Brara.E00571, Brara.E01380, Brara.E03153, Brara.F00914, Brara.F03910, Brara.H01169, Brara.H01170, Brara.H01848, Brara.I03836, Brara.J01254, Brara.J01255, Brara.J01256

Identifier: PWY-6367
Pathway class: Cyclitol Biosynthesis; Phospholipid Biosynthesis
Linked pathways: 1-phosphatidyl-1D-myo-inositol 3,5-bisphosphate -> 3-phosphoinositide biosynthesis; D-myo-inositol (1,4,5)-trisphosphate -> D-myo-inositol (1,4,5)-trisphosphate degradation -> D-myo-inositol (1,3,4)-trisphosphate biosynthesis
Evidence in the reference record: experimental
References: PMID 18774718

Summary (from the reference record of this pathway):
General Background myo-Inositol-containing phospholipids play an important role in the control of cellular functions within eukaryotic cells, being part of the intracellular signal transductions pathways from various regulators, including hormones, neurotransmitters, growth factors, and serum [PMID 164246]. When these regulators interact with their receptors in cell membranes, they induce the hydrolysis of certain phosphoinositides to produce second messenger molecules. phosphatidylinositol 5-phosphate was discovered in 1997 in mammalian fibroblasts as a source for phosphatidylinositol 4,5-bisphosphate [PMID 9367159], and is still considered the least-characterized member of the phosphoinositol family. It is believed to play a role as a regulator of membrane trafficking [PMID 18774718]. The best established pathway for the synthesis of phosphatidylinositol 5-phosphate is the dephosphorylation of 1-phosphatidyl-1D-myo-inositol 3,5-bisphosphate, catalyzed by a number of myotubularin-related phosphatases, such as MTMR3 [PMID 11676921] and MTMR14 [PMID 17008356]. Another source for the compound is the removal of the 4-phosphate group from a 1-phosphatidyl-1D-myo-inositol 4,5-bisphosphate by either of two dedicated phsphatases, encoded by TMEM55A and TMEM55B [PMID 16365287]. It has been shown that phosphatidylinositol 5-phosphate is phosphorylated to a 1-phosphatidyl-1D-myo-inositol 4,5-bisphosphate by phosphatidylinositol-5-phosphate 4-kinase, encoded by PIP4K2A [PMID 9367159]. However, the concentration of phosphatidylinositol 5-phosphate in the cell is very low (about 2% of phosphatidylinositol 4-phosphate), and thus it is unlikely that its main role is as a source of a 1-phosphatidyl-1D-myo-inositol 4,5-bisphosphate biosynthesis. However, the exact role of this compound in the cell is still unknown.
